Streptomycin biosynthesis - Staphylococcus carnosus subsp. carnosus
KEGG pathway sca00521
Organism: Staphylococcus carnosus subsp. carnosus (Prokaryotes > Bacteria > Bacilli > Staphylococcus)
Genes are placed on KEGG's reference pathway by orthology. The organism may not use every step.
Class: Metabolism > Biosynthesis of other secondary metabolites

## Reactions
* D-Glucose 1-phosphate <=> D-Glucose 6-phosphate (R08639, EC 5.4.2.2). Catalysed by phosphoglucomutase: SCA_0664.
* 1D-myo-Inositol 3-phosphate => myo-Inositol. 1D-myo-Inositol 3-phosphate + H2O <=> myo-Inositol + Orthophosphate (R01187, EC 3.1.3.25). Catalysed by myo-inositol-1(or 4)-monophosphatase: SCA_0733, SCA_1806.
* D-Glucose => D-Glucose 6-phosphate. ATP + D-Glucose <=> ADP + D-Glucose 6-phosphate (R00299, EC 2.7.1.2). Catalysed by glucokinase: glcA (SCA_1169).
